# Tryptophan metabolism - Lichenicola cladoniae
KEGG pathway lck00380
Organism: Lichenicola cladoniae (Prokaryotes > Bacteria > Alphaproteobacteria > Lichenicola)
Derived from the reference map by orthology, which does not show that the pathway is active here.
Class: Metabolism > Amino acid metabolism

[Reactions]
- 3-Hydroxy-L-kynurenine => 3-Hydroxyanthranilate. 3-Hydroxy-L-kynurenine + H2O <=> 3-Hydroxyanthranilate + L-Alanine (R02668, EC 3.7.1.3). Catalysed by kynureninase: kynU (HN018_18380).
- 5-Hydroxy-L-tryptophan => Serotonin. 5-Hydroxy-L-tryptophan <=> Serotonin + CO2 (R02701, EC 4.1.1.28). Catalysed by aromatic-L-amino-acid/L-tryptophan decarboxylase: HN018_12605.
- L-Tryptophan => Tryptamine. L-Tryptophan <=> Tryptamine + CO2 (R00685, EC 4.1.1.105, 4.1.1.28). Catalysed by aromatic-L-amino-acid/L-tryptophan decarboxylase: HN018_12605.
- 3-Hydroxyanthranilate => Cinnavalininate. 2 3-Hydroxyanthranilate + 4 Oxygen <=> Cinnavalininate + 2 Superoxide + 2 Hydrogen peroxide + 2 H+ (R02670, EC 1.11.1.21, 1.11.1.6). Catalysed by catalase: HN018_01360, HN018_19090, HN018_21920; catalase-peroxidase: katG (HN018_19695).
- (Indol-3-yl)acetamide => Indole-3-acetate. (Indol-3-yl)acetamide + H2O <=> Indole-3-acetate + Ammonia (R03096, EC 3.5.1.4). Catalysed by amidase: HN018_05645, HN018_15175.
- 3-Indoleacetonitrile => Indole-3-acetate. 3-Indoleacetonitrile + 2 H2O <=> Indole-3-acetate + Ammonia (R03093, EC 3.5.5.1). Catalysed by nitrilase: HN018_07245.
- L-Formylkynurenine => Formylanthranilate. L-Formylkynurenine + H2O <=> Formylanthranilate + L-Alanine (R03936, EC 3.7.1.3). Catalysed by kynureninase: kynU.
- L-Kynurenine => Anthranilate. L-Kynurenine + H2O <=> Anthranilate + L-Alanine (R00987, EC 3.7.1.3). Catalysed by kynureninase: kynU.
- 3-Hydroxykynurenamine => 4,8-Dihydroxyquinoline. 3-Hydroxykynurenamine + Oxygen <=> 4,8-Dihydroxyquinoline + Ammonia + Hydrogen peroxide (R04907, EC 1.4.3.4). Catalysed by monoamine oxidase: HN018_01170, HN018_08895, HN018_09710.
- 2-Oxoadipate => Glutaryl-CoA. 2-Oxoadipate + CoA + NAD+ <=> Glutaryl-CoA + CO2 + NADH + H+ (R01933, EC 1.2.1.-). Catalysed by dihydrolipoyl dehydrogenase: HN018_02670, lpdA (HN018_09770); 2-oxoglutarate dehydrogenase E2 component (dihydrolipoamide succinyltransferase): odhB (HN018_02665).
- Crotonoyl-CoA => (S)-3-Hydroxybutanoyl-CoA. (S)-3-Hydroxybutanoyl-CoA <=> Crotonoyl-CoA + H2O (R03026, EC 4.2.1.17). Catalysed by enoyl-CoA hydratase: HN018_09425.
- Acetoacetyl-CoA => Acetyl-CoA. 2 Acetyl-CoA <=> CoA + Acetoacetyl-CoA (R00238, EC 2.3.1.9). Catalysed by acetyl-CoA C-acetyltransferase: HN018_04335.
- 5-Hydroxykynurenine => 5-Hydroxykynurenamine. 5-Hydroxykynurenamine + CO2 <=> 5-Hydroxykynurenine (R04909, EC 4.1.1.28). Catalysed by aromatic-L-amino-acid/L-tryptophan decarboxylase: HN018_12605.
- 5-Hydroxykynurenamine => 4,6-Dihydroxyquinoline. 5-Hydroxykynurenamine + H2O + Oxygen <=> 4,6-Dihydroxyquinoline + Ammonia + Hydrogen peroxide + H2O (R04908, EC 1.4.3.4). Catalysed by monoamine oxidase: HN018_01170, HN018_08895, HN018_09710.
- Serotonin => 5-Hydroxyindoleacetaldehyde. Serotonin + H2O + Oxygen <=> 5-Hydroxyindoleacetaldehyde + Ammonia + Hydrogen peroxide (R02908, EC 1.4.3.4). Catalysed by monoamine oxidase: HN018_01170, HN018_08895, HN018_09710.
- Melatonin => 6-Hydroxymelatonin. Melatonin + [Reduced NADPH---hemoprotein reductase] + Oxygen <=> 6-Hydroxymelatonin + [Oxidized NADPH---hemoprotein reductase] + H2O (R03629, EC 1.14.14.1). Catalysed by cytochrome P450 / NADPH-cytochrome P450 reductase: HN018_03630.
- Tryptamine => Indole-3-acetaldehyde. Tryptamine + H2O + Oxygen <=> Indole-3-acetaldehyde + Ammonia + Hydrogen peroxide (R02173, EC 1.4.3.4). Catalysed by monoamine oxidase: HN018_01170, HN018_08895, HN018_09710.
